AGORA2 Collinsella tanakaei YIT 12063: Glyoxylate and dicarboxylate metabolism
Organism: Collinsella tanakaei YIT 12063
6 reactions and 6 genes.

- CO2 + glycolaldehyde => H+ + 3-hydroxypyruvate in the cytosol. Glycoaldehyde:CO2 ligase (EC 4.1.1.40), encoded by g.27481.CDS.2165.
- H+ + (S)-lactaldehyde + NADH <=> (S)-propane-1,2-diol + NAD+ in the cytosol. lacaldehyde reductase (S-propane-1,2-diol forming) (EC 1.1.1.77), encoded by g.27481.CDS.1322 or g.27481.CDS.1322.
- 2-phosphonatoglycolate(3-) + H2O => glycolate + phosphate in the cytosol. Phosphoglycolate Phosphatase (EC 3.1.3.18), encoded by g.27481.CDS.1496 or g.27481.CDS.1879.
- 2-Hydroxy-3-oxopropanoate + H+ + NADH => D-glycerate + NAD+ in the cytosol. tartronate semialdehyde reductase irreversible, encoded by g.27481.CDS.526 or g.27481.CDS.526.
- ATP + D-glycerate => D-Glycerate 2-phosphate + ADP + H+ in the cytosol. Glycerate Kinase (EC 2.7.1.165, 2.7.1.31), encoded by g.27481.CDS.1602.
- 2-Hydroxy-3-oxopropanoate + H+ + NADPH <=> D-glycerate + NADP+ in the cytosol. tartronate semialdehyde reductase, NADP (EC 1.1.1.60), encoded by g.27481.CDS.526 or g.27481.CDS.526.